# ARHGAP21
Organism: Homo sapiens
Modification: phosphorylation
Evidence: text mining, prediction, high-throughput screens or automatic expansion of pathway diagrams; not curated as such by hand; the effect may be indirect
Protein name: Rho GTPase-activating protein 21

Proteins and sites reported downstream:
1. PTK2: Tyr925 [REACH; PMID 19268501]